# Solute transport > carrier-mediated transport > DMT superfamily > solute transporter (TPPT)

Organism: Zostera marina
Source: MapMan bin assignment (PLAZA 5.0)

Genes assigned to this bin (4):
Zosma02g07200, Zosma03g23530, Zosma05g06930, Zosma05g29360

Identifier: 24.2.1.7
Parent bin: Solute transport > carrier-mediated transport > DMT superfamily
